Organism: Illadopsis cleaveri. Proteins placed by automatic annotation (unreviewed entries).

Sub-pathway: creatine from L-arginine and glycine
Step 1 of 2: glycine amidinotransferase (EC 2.1.4.1). Genes: Gatm (ILLCLE_R07381, A0A7L1BLT8)
  L-arginine + glycine = guanidinoacetate + L-ornithine [RHEA:13201]

Pathway: creatine biosynthesis (amine and polyamine biosynthesis) in Illadopsis cleaveri.
